MapMan bin: Protein modification > phosphorylation > TKL protein kinase superfamily > LRR-VI protein kinase families > protein kinase (LRR-VI-2)
Species: Brassica oleracea
Database: MapMan bin assignment (PLAZA 5.0)
Identifier: 18.4.1.6.2
Parent bin: Protein modification > phosphorylation > TKL protein kinase superfamily > LRR-VI protein kinase families

Genes assigned to this bin (11):
- BolC4t28299H
- BolC9t59671H
- BolC4t24477H
- BolC1t01237H
- BolC4t25150H
- BolC8t50757H
- BolC6t37156H
- BolC9t54541H
- BolC2t10718H
- BolC9t57909H
- BolC7t43456H
